S-adenosyl-L-methionine biosynthesis in Acinetobacter lanii

Class: Amino-acid biosynthesis. Proteins placed by automatic annotation (unreviewed entries).

Sub-pathway: S-adenosyl-L-methionine from L-methionine
Step 1 of 1: methionine adenosyltransferase (EC 2.5.1.6). Genes: metK (G8D99_06630, A0A6G8S3D7)
  L-methionine + ATP + H2O = S-adenosyl-L-methionine + phosphate + diphosphate [RHEA:21080]
